EMBL GEMs Bosea lupini LMG 26383 CCUG 61248 R 45681: Vitamins and Cofactor Biosynthesis
Organism: Bosea lupini LMG 26383 CCUG 61248 R 45681
4 reactions and 4 genes.
The model file names no subsystems; reactions are grouped by the subsystem or pathway that their identifiers have in BiGG, VMH, KEGG or MetaCyc, so a group may be only a fragment of its pathway.

- CoA + H2O → 2 H+ + Pantetheine 4'-phosphate + Adenosine 3',5'-bisphosphate in the cytosol. Acyl Carrier Protein Synthase (EC 3.6.1.-), encoded by WP_091839235.1.
- D-4'-Phosphopantothenate + CTP + L-Cysteine → N-((R)-4-Phosphopantothenoyl)-L-cysteine + CDP + H+ + Phosphate in the cytosol. Phosphopantothenate-cysteine ligase (EC 6.3.2.5), encoded by WP_091834693.1.
- 2 S-Adenosyl-L-methionine + Coproporphyrinogen III + 2 NADPH + 2 Ferredoxin (oxidized form 4:2) → 2 CO2 + 2 5'-Deoxyadenosine + 2 H+ + 2 L-Methionine + 2 NADP+ + Protoporphyrinogen IX + 2 Ferredoxin (reduced form 4:2) in the cytosol. Oxygen Independent coproporphyrinogen-III oxidase, encoded by WP_091836085.1.
- 2-C-methyl-D-erythritol 2,4-cyclodiphosphate + H+ + Ferredoxin (reduced form 4:2) → 1-hydroxy-2-methyl-2-(E)-butenyl 4-diphosphate + H2O + Ferredoxin (oxidized form 4:2) in the cytosol. 2C-methyl-D-erythritol 2,4 cyclodiphosphate dehydratase, encoded by WP_091838209.1.